MapMan bin: Vesicle trafficking > exocytic trafficking > secretory vesicle trafficking > ECHIDNA-YIP trafficking complex > component YIP4
Species: Sorghum bicolor
Database: MapMan bin assignment (PLAZA 5.0)
Identifier: 22.5.3.2.2
Parent bin: Vesicle trafficking > exocytic trafficking > secretory vesicle trafficking > ECHIDNA-YIP trafficking complex

Genes assigned to this bin (2):
- LOC8058516 (protein YIPF6 homolog)
- LOC8062380 (protein YIPF6 homolog)
